Photosynthesis > photophosphorylation > photosystem II > assembly > chaperone-like assembly factor (SCO2/CYO1)
Marchantia polymorpha, MapMan bin assignment (PLAZA 5.0)

Identifier: 1.1.1.3.16
Parent bin: Photosynthesis > photophosphorylation > photosystem II > assembly

Genes assigned to this bin (1):
- Mapoly0186s0009
